Enzyme classification > EC_1 oxidoreductases > EC_1.11 oxidoreductase acting on peroxide as acceptor
Davidia involucrata, MapMan bin assignment (PLAZA 5.0)

Identifier: 50.1.11
Parent bin: Enzyme classification > EC_1 oxidoreductases

Genes assigned to this bin (1):
- Dinv42426
